Bacterial secretion system - Cereibacter sphaeroides KD131
KEGG pathway rsk03070
Organism: Cereibacter sphaeroides KD131 (Prokaryotes > Bacteria > Alphaproteobacteria > Cereibacter)
Genes are placed on KEGG's reference pathway by orthology. The organism may not use every step.
Class: Environmental Information Processing > Membrane transport

Gram-negative bacteria secrete a wide range of proteins whose functions include biogenesis of organelles, such as pilli and flagella, nutrient acquisition, virulence, and efflux of drugs and other toxins. Six distinct secretion systems have been shown to mediate protein export through the inner and outer membranes of Gram-negative bacteria. These pathways are highly conserved throughout the Gram-negative bacterial species. In Gram-positive bacteria, secreted proteins are commonly translocated across the single membrane by the Sec pathway or the two-arginine (Tat) pathway.

## Genes
* RSKD131_1576: Type I secretion outer membrane protein, TolC family precursor [K12340]
* RSKD131_4557: secretion protein HlyD family protein [K11003]
* RSKD131_4558: ABC transporter related [K11004]
* RSKD131_0101: Protein-export membrane protein SecD [K03072]
* RSKD131_0102: Protein-export membrane protein secF [K03074]
* RSKD131_3101: Preprotein translocase, SecE subunit [K03073]
* RSKD131_1696: Preprotein translocase SecG subunit [K03075]
* RSKD131_0034: Preprotein translocase secY subunit [K03076]
* RSKD131_0100: Protein translocase subunit yajC [K03210]
* RSKD131_2458: Inner membrane protein oxaA [K03217]
* RSKD131_2565: Protein translocase subunit secA [K03070; EC 7.4.2.8]
* RSKD131_0150: Signal recognition particle-docking protein FtsY [K03110]
* RSKD131_2635: Protein-export protein secB [K03071]
* RSKD131_2447: Signal recognition particle subunit FFH/SRP54 [K03106; EC 3.6.5.4]
* RSKD131_0853: Twin-arginine translocation protein, TatA/E family subunit [K03116]
* RSKD131_3280: Sec-independent translocation protein mttA/Hcf106 [K03116]
* RSKD131_0854: twin-arginine translocation system protein, TatB [K03117]
* RSKD131_0855: Sec-independent protein translocase, TatC subunit [K03118]
* RSKD131_3654: Rhs element Vgr protein [K11904]
* RSKD131_3644: Hypothetical Protein [K11903]
* RSKD131_3649: Hypothetical Protein [K11906]
* RSKD131_3652: ImcF domain protein precursor [K11891]
* RSKD131_3651: OmpA/MotB domain protein precursor [K11892]
* RSKD131_3639: ATPase AAA-2 domain protein precursor [K11907]
* RSKD131_3648: FHA domain containing protein precursor [K11913]
